One subsystem of Path2Models BMID000000141556, a genome-scale metabolic model of Bradyrhizobium sp. S23321: 20 reactions and 28 genes.
The model assigns no subsystems; reactions are grouped by the KEGG pathway of their KEGG reaction, so a group may be only a fragment of its pathway. Arrows are two-way because the pipeline did not curate directions.

- CoA + 3-oxohexanoyl-CoA <-> acetyl-CoA(4-) + butanoyl-CoA in the intracellular. butanoyl-CoA:acetyl-CoA C-butanoyltransferase (EC 2.3.1.155, 2.3.1.16, 2.3.1.9), encoded by S23_05760 or S23_07760 or S23_21190 or S23_29420 or S23_42900 or S23_43100 or S23_50770 or S23_55830 or S23_60100 or S23_63670.
- H(+) + NADH(2-) + 3-oxohexanoyl-CoA <-> (S)-3-hydroxyhexanoyl-CoA + NAD(+) in the intracellular. (S)-hydroxyhexanoyl-CoA:NAD+ oxidoreductase (EC 1.1.1.211, 1.1.1.35), encoded by S23_07750 or S23_09670 or S23_55820.
- H2O + trans-hex-2-enoyl-CoA <-> (S)-3-hydroxyhexanoyl-CoA in the intracellular. (S)-Hydroxyhexanoyl-CoA hydro-lyase (EC 4.2.1.-, 4.2.1.17, 4.2.1.74), encoded by S23_07750 or S23_15230 or S23_42830 or S23_49640 or S23_55820 or S23_58960.
- H(+) + NADH(2-) + 3-oxooctanoyl-CoA <-> (S)-3-hydroxyoctanoyl-CoA + NAD(+) in the intracellular. (S)-hydroxyoctanoyl-CoA:NAD+ oxidoreductase (EC 1.1.1.211, 1.1.1.35), encoded by S23_07750 or S23_09670 or S23_55820.
- H2O + trans-oct-2-enoyl-CoA <-> (S)-3-hydroxyoctanoyl-CoA in the intracellular. (S)-Hydroxyoctanoyl-CoA hydro-lyase (EC 4.2.1.17, 4.2.1.74), encoded by S23_07750 or S23_15230 or S23_42830 or S23_49640 or S23_55820 or S23_58960.
- H(+) + NADH(2-) + 3-oxodecanoyl-CoA <-> (S)-3-hydroxydecanoyl-CoA + NAD(+) in the intracellular. (S)-hydroxydecanoyl-CoA:NAD+ oxidoreductase (EC 1.1.1.211, 1.1.1.35), encoded by S23_07750 or S23_09670 or S23_55820.
- H2O + trans-dec-2-enoyl-CoA <-> (S)-3-hydroxydecanoyl-CoA in the intracellular. (S)-Hydroxydecanoyl-CoA hydro-lyase (EC 4.2.1.17, 4.2.1.74), encoded by S23_07750 or S23_15230 or S23_42830 or S23_49640 or S23_55820 or S23_58960.
- H(+) + NADH(2-) + 3-oxolauroyl-CoA <-> (S)-3-hydroxylauroyl-CoA + NAD(+) in the intracellular. (S)-3-hydroxydodecanoyl-CoA:NAD+ oxidoreductase (EC 1.1.1.211, 1.1.1.35), encoded by S23_07750 or S23_09670 or S23_55820.
- H2O + trans-dodec-2-enoyl-CoA(4-) <-> (S)-3-hydroxylauroyl-CoA in the intracellular. (S)-3-Hydroxydodecanoyl-CoA hydro-lyase (EC 4.2.1.17, 4.2.1.74), encoded by S23_07750 or S23_15230 or S23_42830 or S23_49640 or S23_55820 or S23_58960.
- H(+) + NADH(2-) + 3-oxotetradecanoyl-CoA <-> (S)-3-hydroxytetradecanoyl-CoA + NAD(+) in the intracellular. (S)-3-Hydroxytetradecanoyl-CoA:NAD+ oxidoreductase (EC 1.1.1.211, 1.1.1.35), encoded by S23_07750 or S23_09670 or S23_55820.
- H2O + trans-tetradec-2-enoyl-CoA <-> (S)-3-hydroxytetradecanoyl-CoA in the intracellular. (S)-3-Hydroxytetradecanoyl-CoA hydro-lyase (EC 4.2.1.17, 4.2.1.74), encoded by S23_07750 or S23_15230 or S23_42830 or S23_49640 or S23_55820 or S23_58960.
- H(+) + NADH(2-) + 3-oxopalmitoyl-CoA(4-) <-> NAD(+) + (S)-3-hydroxypalmitoyl-CoA in the intracellular. (S)-3-Hydroxyhexadecanoyl-CoA:NAD+ oxidoreductase (EC 1.1.1.211, 1.1.1.35), encoded by S23_07750 or S23_09670 or S23_55820.
- H2O + (E)-hexadec-2-enoyl-CoA <-> (S)-3-hydroxypalmitoyl-CoA in the intracellular. (S)-3-Hydroxyhexadecanoyl-CoA hydro-lyase (EC 4.2.1.17, 4.2.1.74), encoded by S23_07750 or S23_15230 or S23_42830 or S23_49640 or S23_55820 or S23_58960.
- H(+) + (E)-hexadec-2-enoyl-CoA + NADPH <-> NADP(+) + palmitoyl-CoA in the intracellular. hexadecanoyl-CoA:NADP+ trans-2-oxidoreductase (EC 1.3.1.38, 1.3.1.8), encoded by S23_55840.
- H(+) + NADPH + trans-tetradec-2-enoyl-CoA <-> myristoyl-CoA(4-) + NADP(+) in the intracellular. trans-Tetradec-2-enoyl-CoA reductase (EC 1.3.1.38, 1.3.1.8), encoded by S23_55840.
- H(+) + NADPH + trans-dodec-2-enoyl-CoA(4-) <-> lauroyl-CoA(4-) + NADP(+) in the intracellular. trans-Dodec-2-enoyl-CoA reductase (EC 1.3.1.38, 1.3.1.8), encoded by S23_55840.
- H(+) + trans-dec-2-enoyl-CoA + NADPH <-> decanoyl-CoA + NADP(+) in the intracellular. trans-Dec-2-enoyl-CoA reductase (EC 1.3.1.38, 1.3.1.8), encoded by S23_55840.
- H(+) + NADPH + trans-oct-2-enoyl-CoA <-> octanoyl-CoA(4-) + NADP(+) in the intracellular. trans-Oct-2-enoyl-CoA reductase (EC 1.3.1.38, 1.3.1.8), encoded by S23_55840.
- H(+) + NADPH + trans-hex-2-enoyl-CoA <-> NADP(+) + hexanoyl-CoA in the intracellular. trans-Hex-2-enoyl-CoA reductase (EC 1.3.1.38, 1.3.1.8), encoded by S23_55840.
- H2O + palmitoyl-CoA <-> H(+) + palmitate + CoA in the intracellular. Palmitoyl-CoA hydrolase (EC 3.1.2.2, 3.1.2.22), encoded by S23_55810 or S23_02320 or S23_03820 or S23_08560 or S23_09680 or S23_22820 or S23_50620 or S23_64820 or S23_65090 or S23_68130.

Genes: S23_05760, S23_07760, S23_21190, S23_29420, S23_42900, S23_43100, S23_50770, S23_55830, S23_60100, S23_63670, S23_07750, S23_09670, S23_55820, S23_15230, S23_42830, S23_49640, S23_58960, S23_55810, S23_02320, S23_03820, S23_08560, S23_09680, S23_22820, S23_50620, S23_64820, S23_65090, S23_68130, S23_55840

Subsystem: Fatty acid elongation